Organism: Eucalyptus grandis
Source: MapMan bin assignment (PLAZA 5.0)

Genes assigned to this bin (1):
- LOC104433848 (photosystem II 5 kDa protein, chloroplastic)

MapMan bin: Photosynthesis > photophosphorylation > photosystem II > PS-II complex > component PsbTn
Identifier: 1.1.1.2.10
Parent bin: Photosynthesis > photophosphorylation > photosystem II > PS-II complex
